# Amino sugar and nucleotide sugar metabolism - Sphingobium wenxiniae
KEGG pathway sbd00520
Organism: Sphingobium wenxiniae (Prokaryotes > Bacteria > Alphaproteobacteria > Sphingobium)
Projected from a reference pathway through KEGG orthologs, so not all of it need apply to this organism.
Class: Metabolism > Glycan biosynthesis and metabolism

## UDP-MurNAc biosynthesis, Fru-6P => UDP-MurNAc (module M00995, complete in this genome)
Step 1: D-Fructose 6-phosphate => D-Glucosamine 6-phosphate. L-Glutamine + D-Fructose 6-phosphate <=> L-Glutamate + D-Glucosamine 6-phosphate (R00768, EC 2.6.1.16). Catalysed by glutamine---fructose-6-phosphate transaminase (isomerizing): ATN00_08520.
Step 2: D-Glucosamine 6-phosphate <=> alpha-D-Glucosamine 1-phosphate. alpha-D-Glucosamine 1-phosphate <=> D-Glucosamine 6-phosphate (R02060, EC 5.4.2.10). Catalysed by phosphoglucosamine mutase: ATN00_09175.
Step 3: alpha-D-Glucosamine 1-phosphate => N-Acetyl-alpha-D-glucosamine 1-phosphate. Acetyl-CoA + alpha-D-Glucosamine 1-phosphate <=> CoA + N-Acetyl-alpha-D-glucosamine 1-phosphate (R05332, EC 2.3.1.157). Catalysed by bifunctional UDP-N-acetylglucosamine pyrophosphorylase / glucosamine-1-phosphate N-acetyltransferase: glmU (ATN00_18995).
Step 4: N-Acetyl-alpha-D-glucosamine 1-phosphate => UDP-N-acetyl-alpha-D-glucosamine. UTP + N-Acetyl-alpha-D-glucosamine 1-phosphate <=> Diphosphate + UDP-N-acetyl-alpha-D-glucosamine (R00416, EC 2.7.7.23). Catalysed by bifunctional UDP-N-acetylglucosamine pyrophosphorylase / glucosamine-1-phosphate N-acetyltransferase: glmU.
Step 5: UDP-N-acetyl-alpha-D-glucosamine => UDP-N-acetyl-3-(1-carboxyvinyl)-D-glucosamine. Phosphoenolpyruvate + UDP-N-acetyl-alpha-D-glucosamine <=> UDP-N-acetyl-3-(1-carboxyvinyl)-D-glucosamine + Orthophosphate (R00660, EC 2.5.1.7). Catalysed by UDP-N-acetylglucosamine 1-carboxyvinyltransferase: ATN00_00165.
Step 6: UDP-N-acetyl-3-(1-carboxyvinyl)-D-glucosamine => UDP-N-acetylmuramate. UDP-N-acetylmuramate + NAD+ <=> UDP-N-acetyl-3-(1-carboxyvinyl)-D-glucosamine + NADH + H+ (R03191, EC 1.3.1.98). Catalysed by UDP-N-acetylmuramate dehydrogenase: ATN00_09460. Alternatively: UDP-N-acetylmuramate + NADP+ <=> UDP-N-acetyl-3-(1-carboxyvinyl)-D-glucosamine + NADPH + H+ (R03192, EC 1.3.1.98). Catalysed by UDP-N-acetylmuramate dehydrogenase: ATN00_09460.

## UDP-Glc biosynthesis, Glc => UDP-Glc (module M00549, complete in this genome)
Step 1: alpha-D-Glucose => alpha-D-Glucose 6-phosphate. ATP + alpha-D-Glucose <=> ADP + alpha-D-Glucose 6-phosphate (R01786, EC 2.7.1.2). Catalysed by glucokinase: ATN00_11675.
Step 2: alpha-D-Glucose 6-phosphate <=> D-Glucose 1-phosphate. D-Glucose 1-phosphate <=> alpha-D-Glucose 6-phosphate (R00959, EC 5.4.2.2). Catalysed by phosphoglucomutase: ATN00_13575.
Step 3: D-Glucose 1-phosphate <=> UDP-glucose. UTP + D-Glucose 1-phosphate <=> Diphosphate + UDP-glucose (R00289, EC 2.7.7.9). Catalysed by UTP--glucose-1-phosphate uridylyltransferase: ATN00_02715.

## GDP-Man biosynthesis, Fru-6P => GDP-Man (module M01000, complete in this genome)
Step 1: D-Fructose 6-phosphate <=> D-Mannose 6-phosphate. D-Mannose 6-phosphate <=> D-Fructose 6-phosphate (R00772, EC 5.3.1.8). Catalysed by mannose-6-phosphate isomerase: ATN00_19540.
Step 2: D-Mannose 6-phosphate <=> D-Mannose 1-phosphate (R01818, EC 5.4.2.8). Catalysed by phosphomannomutase: ATN00_03600.
Step 3: D-Mannose 1-phosphate <=> GDP-mannose. GTP + D-Mannose 1-phosphate <=> Diphosphate + GDP-mannose (R00885, EC 2.7.7.13). Catalysed by mannose-1-phosphate guanylyltransferase: ATN00_19545.

## UDP-GlcA/GalA biosynthesis, UDP-Glc => UDP-GlcA => UDP-GalA (module M00999, complete in this genome)
Step 1: UDP-glucose => UDP-glucuronate. UDP-glucose + H2O + 2 NAD+ <=> UDP-glucuronate + 2 NADH + 2 H+ (R00286, EC 1.1.1.22). Catalysed by UDPglucose 6-dehydrogenase: ATN00_15765, ATN00_19915.
Step 2: UDP-glucuronate <=> UDP-D-galacturonate (R01385, EC 5.1.3.6). Catalysed by UDP-glucuronate 4-epimerase: ATN00_06475.

## UDP-MurNAc biosynthesis, anhMurNAc => UDP-MurNAc (module M00996, partly present)
Step 1: 1,6-Anhydro-N-acetyl-beta-muramate => N-Acetylmuramic acid 6-phosphate. ATP + 1,6-Anhydro-N-acetyl-beta-muramate + H2O <=> ADP + N-Acetylmuramic acid 6-phosphate (R12755, EC 2.7.1.170). Catalysed by anhydro-N-acetylmuramic acid kinase: ATN00_16290.
Step 2: N-Acetylmuramic acid 6-phosphate => N-Acetylmuramate. Reaction R11785. No gene is listed for this step.
Step 3: N-Acetylmuramate => N-Acetylmuramic acid alpha-1-phosphate. N-Acetylmuramate + ATP <=> N-Acetylmuramic acid alpha-1-phosphate + ADP (R11024, EC 2.7.1.221). Catalysed by N-acetylmuramate 1-kinase: ATN00_13825.
Step 4: N-Acetylmuramic acid alpha-1-phosphate => UDP-N-acetylmuramate. N-Acetylmuramic acid alpha-1-phosphate + UTP <=> UDP-N-acetylmuramate + Diphosphate (R11025, EC 2.7.7.99). Catalysed by N-acetyl-alpha-D-muramate 1-phosphate uridylyltransferase: ATN00_13830.

## Further reactions
  UDP-glucose <=> UDP-alpha-D-galactose (R00291, EC 5.1.3.2). Catalysed by UDP-glucose 4-epimerase: ATN00_11700.
  UDP-N-acetyl-alpha-D-glucosamine <=> UDP-N-acetyl-D-mannosamine (R00420, EC 5.1.3.14). Catalysed by UDP-N-acetylglucosamine 2-epimerase (non-hydrolysing): ATN00_14440.
  N-Acetyl-D-glucosamine => N-Acetyl-alpha-D-glucosamine 1-phosphate. N-Acetyl-D-glucosamine + ATP <=> N-Acetyl-alpha-D-glucosamine 1-phosphate + ADP (R08968, EC 2.7.1.162, 2.7.1.-). Catalysed by N-acetylmuramate 1-kinase: ATN00_13825.
  Chitobiose => N-Acetyl-D-glucosamine. Chitobiose + H2O <=> 2 N-Acetyl-D-glucosamine (R00022, EC 3.2.1.52). Catalysed by beta-N-acetylhexosaminidase: ATN00_09350.
  alpha-D-Glucose 6-phosphate <=> beta-D-Fructose 6-phosphate (R02740, EC 5.3.1.9). Catalysed by glucose-6-phosphate isomerase: ATN00_13130.
  alpha-D-Glucose 6-phosphate <=> D-Fructose 6-phosphate (R13199, EC 5.3.1.9). Catalysed by glucose-6-phosphate isomerase: ATN00_13130.
  D-Mannose => D-Mannose 6-phosphate. Protein N(pi)-phospho-L-histidine + D-Mannose <=> Protein histidine + D-Mannose 6-phosphate (R02630, EC 2.7.1.191). Catalysed by mannose PTS system EIIA component: ATN00_05725.

## Modules complete in this genome
  UDP-Glc biosynthesis, Glc => UDP-Glc (M00549)
  UDP-GlcNAc biosynthesis, prokaryotes, Fru-6P => UDP-GlcNAc (M00909)
  UDP-MurNAc biosynthesis, Fru-6P => UDP-MurNAc (M00995)
  UDP-GlcA/GalA biosynthesis, UDP-Glc => UDP-GlcA => UDP-GalA (M00999)
  GDP-Man biosynthesis, Fru-6P => GDP-Man (M01000)
